Peptidoglycan biosynthesis in Auraticoccus cholistanensis

Class: Cell wall biogenesis. Proteins placed by automatic annotation (unreviewed entries).

Member: D-alanine--D-alanine ligase (EC 6.3.2.4). Genes: ddl (GC722_02780, A0A6A9UQV6), ddl (GC722_06360, A0A6A9UWQ4)
  2 D-alanine + ATP = D-alanyl-D-alanine + ADP + phosphate + H(+) [RHEA:11224]
Member: UDP-N-acetylmuramate dehydrogenase (EC 1.3.1.98). Genes: murB (GC722_05920, A0A6A9US02)
  UDP-N-acetyl-alpha-D-muramate + NADP(+) = UDP-N-acetyl-3-O-(1-carboxyvinyl)-alpha-D-glucosamine + NADPH + H(+) [RHEA:12248]
Member: glutamate racemase (EC 5.1.1.3). Genes: murI (GC722_12125, A0A6A9UYD0)
  L-glutamate = D-glutamate [RHEA:12813]
Member: UDP-N-acetylmuramoyl-L-alanine--D-glutamate ligase (EC 6.3.2.9). Genes: murD (GC722_14875, A0A6A9UWJ2)
  UDP-N-acetyl-alpha-D-muramoyl-L-alanine + D-glutamate + ATP = UDP-N-acetyl-alpha-D-muramoyl-L-alanyl-D-glutamate + ADP + phosphate + H(+) [RHEA:16429]
Member: UDP-N-acetylmuramate--L-alanine ligase (EC 6.3.2.8). Genes: murC (GC722_14860, A0A6A9UWR9)
  UDP-N-acetyl-alpha-D-muramate + L-alanine + ATP = UDP-N-acetyl-alpha-D-muramoyl-L-alanine + ADP + phosphate + H(+) [RHEA:23372]
Member: UDP-N-acetylmuramoyl-L-alanyl-D-glutamate--2,6-diaminopimelate ligase (EC 6.3.2.13). Genes: murE (GC722_14890, A0A6A9V1F1)
  UDP-N-acetyl-alpha-D-muramoyl-L-alanyl-D-glutamate + meso-2,6-diaminopimelate + ATP = UDP-N-acetyl-alpha-D-muramoyl-L-alanyl-gamma-D-glutamyl-meso-2,6-diaminopimelate + ADP + phosphate + H(+) [RHEA:23676]
Member: UDP-N-acetylmuramoyl-tripeptide--D-alanyl-D-alanine ligase (EC 6.3.2.10). Genes: murF (GC722_14885, A0A6A9UX33)
  D-alanyl-D-alanine + UDP-N-acetyl-alpha-D-muramoyl-L-alanyl-gamma-D-glutamyl-meso-2,6-diaminopimelate + ATP = UDP-N-acetyl-alpha-D-muramoyl-L-alanyl-gamma-D-glutamyl-meso-2,6-diaminopimeloyl-D-alanyl-D-alanine + ADP + phosphate + H(+) [RHEA:28374]
Member: phospho-N-acetylmuramoyl-pentapeptide-transferase (EC 2.7.8.13). Genes: mraY (GC722_07920, A0A6A9UTH2), mraY (GC722_14880, A0A6A9UZJ7)
  UDP-N-acetyl-alpha-D-muramoyl-L-alanyl-gamma-D-glutamyl-meso-2,6-diaminopimeloyl-D-alanyl-D-alanine + di-trans,octa-cis-undecaprenyl phosphate = di-trans,octa-cis-undecaprenyl diphospho-N-acetyl-alpha-D-muramoyl-L-alanyl-D-glutamyl-meso-2,6-diaminopimeloyl-D-alanyl-D-alanine + UMP [RHEA:28386]
Member: undecaprenyldiphospho-muramoylpentapeptide beta-N-acetylglucosaminyltransferase (EC 2.4.1.227). Genes: murG (GC722_14865, A0A6A9UZA6)
  di-trans,octa-cis-undecaprenyl diphospho-N-acetyl-alpha-D-muramoyl-L-alanyl-D-glutamyl-meso-2,6-diaminopimeloyl-D-alanyl-D-alanine + UDP-N-acetyl-alpha-D-glucosamine = di-trans,octa-cis-undecaprenyl diphospho-[N-acetyl-alpha-D-glucosaminyl-(1->4)]-N-acetyl-alpha-D-muramoyl-L-alanyl-D-glutamyl-meso-2,6-diaminopimeloyl-D-alanyl-D-alanine + UDP + H(+) [RHEA:31227]
Member: lipid II isoglutaminyl synthase (glutamine-hydrolyzing) (EC 6.3.5.13); glutaminase (EC 3.5.1.2). Genes: gatD (GC722_17070, A0A6A9V297)
  beta-D-GlcNAc-(1->4)-Mur2Ac(oyl-L-Ala-gamma-D-Glu-L-Lys-D-Ala-D-Ala)-di-trans,octa-cis-undecaprenyl diphosphate + L-glutamine + ATP + H2O = beta-D-GlcNAc-(1->4)-Mur2Ac(oyl-L-Ala-D-isoglutaminyl-L-Lys-D-Ala-D-Ala)-di-trans,octa-cis-undecaprenyl diphosphate + L-glutamate + ADP + phosphate + H(+) [RHEA:57928]
  L-glutamine + H2O = L-glutamate + NH4(+) [RHEA:15889]
Member: lipid II isoglutaminyl synthase (glutamine-hydrolyzing) (EC 6.3.5.13). Genes: murT (GC722_17065, A0A6A9V295)
  beta-D-GlcNAc-(1->4)-Mur2Ac(oyl-L-Ala-gamma-D-Glu-L-Lys-D-Ala-D-Ala)-di-trans,octa-cis-undecaprenyl diphosphate + L-glutamine + ATP + H2O = beta-D-GlcNAc-(1->4)-Mur2Ac(oyl-L-Ala-D-isoglutaminyl-L-Lys-D-Ala-D-Ala)-di-trans,octa-cis-undecaprenyl diphosphate + L-glutamate + ADP + phosphate + H(+) [RHEA:57928]
  beta-D-GlcNAc-(1->4)-Mur2Ac(oyl-L-Ala-gamma-D-Glu-L-Lys-D-Ala-D-Ala)-di-trans,octa-cis-undecaprenyl diphosphate + ATP = beta-D-GlcNAc-(1->4)-Mur2Ac(oyl-L-Ala-gamma-D-O-P-Glu-L-Lys-D-Ala-D-Ala)-di-trans,octa-cis-undecaprenyl diphosphate + ADP [RHEA:59488]
  beta-D-GlcNAc-(1->4)-Mur2Ac(oyl-L-Ala-gamma-D-O-P-Glu-L-Lys-D-Ala-D-Ala)-di-trans,octa-cis-undecaprenyl diphosphate + NH4(+) = beta-D-GlcNAc-(1->4)-Mur2Ac(oyl-L-Ala-D-isoglutaminyl-L-Lys-D-Ala-D-Ala)-di-trans,octa-cis-undecaprenyl diphosphate + phosphate + H(+) [RHEA:57932]
Other members. Genes: GC722_16410 (A0A6A9V1W8)
